Organism: Peterkaempfera bronchialis. Proteins placed by automatic annotation (unreviewed entries).

Member: CDP-diacylglycerol--glycerol-3-phosphate 1-phosphatidyltransferase (EC 2.7.8.5). Genes: pgsA (C7M71_022210, A0A345T155)
  a CDP-1,2-diacyl-sn-glycerol + sn-glycerol 3-phosphate = a 1,2-diacyl-sn-glycero-3-phospho-(1'-sn-glycero-3'-phosphate) + CMP + H(+) [RHEA:12593]
Other members. Genes: C7M71_003145 (A0A345SSA9)

Pathway: phospholipid metabolism (lipid metabolism) in Peterkaempfera bronchialis.
